Molybdopterin biosynthesis in Varunaivibrio sulfuroxidans

Class: Cofactor biosynthesis. Proteins placed by automatic annotation (unreviewed entries).

Member: molybdopterin synthase (EC 2.8.1.12). Genes: EDD55_10946 (A0A4R3J7L7)
  2 [molybdopterin-synthase sulfur-carrier protein]-C-terminal-Gly-aminoethanethioate + cyclic pyranopterin phosphate + H2O = molybdopterin + 2 [molybdopterin-synthase sulfur-carrier protein]-C-terminal Gly-Gly + 2 H(+) [RHEA:26333]
Member: molybdopterin molybdotransferase (EC 2.10.1.1). Genes: EDD55_10944 (A0A4R3J6D4), EDD55_102222 (A0A4R3JHC2)
  adenylyl-molybdopterin + molybdate = Mo-molybdopterin + AMP + H(+) [RHEA:35047]
Member: GTP 3',8-cyclase (EC 4.1.99.22). Genes: moaA (EDD55_109163, A0A4V2UN81)
  GTP + AH2 + S-adenosyl-L-methionine = (8S)-3',8-cyclo-7,8-dihydroguanosine 5'-triphosphate + 5'-deoxyadenosine + L-methionine + A + H(+) [RHEA:49576]
Member: cyclic pyranopterin monophosphate synthase (EC 4.6.1.17). Genes: moaC (EDD55_102223, A0A4V2UP16)
  (8S)-3',8-cyclo-7,8-dihydroguanosine 5'-triphosphate = cyclic pyranopterin phosphate + diphosphate [RHEA:49580]
Other members. Genes: EDD55_103173 (A0A4V2UNV7)
